Organism: Citrus clementina
Source: MapMan bin assignment (PLAZA 5.0)

Genes assigned to this bin (1):
- LOC18034244 (serine/arginine repetitive matrix protein 1)

MapMan bin: Protein biosynthesis > mRNA quality control > Exon Junction complex (EJC) > peripheral components > component SRm160
Identifier: 17.3.1.2.2
Parent bin: Protein biosynthesis > mRNA quality control > Exon Junction complex (EJC) > peripheral components
